Spermine biosynthesis

Organism: Dioscorea rotundata
Source: Plant Reactome R-DRO-1119317; GO: spermine biosynthetic process (GO:0006597)

Inferred computationally, by protein orthology, from the curated rice pathway; names of forms and residue numbers follow that pathway's proteins.

Part of: Amine and polyamine biosynthesis

Steps in order:

(1) Adenosylmethionine decarboxylase
Equation: AdoMet => CO2 + dc-AdoMet
Compartment: cytosol
Catalysed by: Homologues of adenosinemethionine decarboxylase (LOC_Os04g42090), adenosylmethionine decarboxylase activity (EC 4.1.1.50)
Where:
  AdoMet = S-adenosyl-L-methionine zwitterion
  dc-AdoMet = S-adenosylmethioninaminium
  Homologues of adenosinemethionine decarboxylase (LOC_Os04g42090) = any of LOC120266724, LOC120253400
Followed by: step 2
Leads on, in another pathway, to: Spermidine synthase (in Spermidine biosynthesis)

(2) Spermine synthase
Equation: dc-AdoMet + SPM => 5'-methylthioadenosine + SPN
Compartment: cytosol
Catalysed by: spermidine synthase, spermine synthase activity (EC 2.5.1.22)
Where:
  SPM = spermidine(3+)
  5'-methylthioadenosine = 5'-S-methyl-5'-thioadenosine
  SPN = spermine(4+)
  spermidine synthase = any of LOC120251796, LOC120279340

Members (4): LOC120251796, LOC120253400, LOC120266724, LOC120279340